Ligand: CD70
Organism: Ovis aries

Receptors in cell-cell communication lists:
CD27: listed by ConnectomeDB2025; inferred from the human pair; PMID 15723067, 7479974, 8120384, 8186199, 9767422, 9862673